Organism: Franconibacter pulveris. Proteins placed by automatic annotation (unreviewed entries).

Sub-pathway: IMP from 5-formamido-1-(5-phospho-D-ribosyl)imidazole-4-carboxamide
Step 1 of 1: IMP cyclohydrolase (EC 3.5.4.10); phosphoribosylaminoimidazolecarboxamide formyltransferase (EC 2.1.2.3). Genes: purH (ACH50_04210, A0A0J8VTS4)
  IMP + H2O = 5-formamido-1-(5-phospho-D-ribosyl)imidazole-4-carboxamide [RHEA:18445]
  (6R)-10-formyltetrahydrofolate + 5-amino-1-(5-phospho-beta-D-ribosyl)imidazole-4-carboxamide = 5-formamido-1-(5-phospho-D-ribosyl)imidazole-4-carboxamide + (6S)-5,6,7,8-tetrahydrofolate [RHEA:22192]

Sub-pathway: N(1)-(5-phospho-D-ribosyl)glycinamide from 5-phospho-alpha-D-ribose 1-diphosphate
Step 1 of 2: amidophosphoribosyltransferase (EC 2.4.2.14). Genes: purF (ACH50_17800, A0A0J8VKT0)
  5-phospho-beta-D-ribosylamine + L-glutamate + diphosphate = 5-phospho-alpha-D-ribose 1-diphosphate + L-glutamine + H2O [RHEA:14905]
Step 2 of 2: phosphoribosylamine--glycine ligase (EC 6.3.4.13). Genes: purD (ACH50_04215, A0A0J8VRQ8)
  5-phospho-beta-D-ribosylamine + glycine + ATP = N(1)-(5-phospho-beta-D-ribosyl)glycinamide + ADP + phosphate + H(+) [RHEA:17453]

Sub-pathway: N(2)-formyl-N(1)-(5-phospho-D-ribosyl)glycinamide from N(1)-(5-phospho-D-ribosyl)glycinamide (10-formyl THF route)
Step 1 of 1: phosphoribosylglycinamide formyltransferase 1 (EC 2.1.2.2). Genes: purN (ACH50_18655, A0A0J8VJD8)
  N(1)-(5-phospho-beta-D-ribosyl)glycinamide + (6R)-10-formyltetrahydrofolate = N(2)-formyl-N(1)-(5-phospho-beta-D-ribosyl)glycinamide + (6S)-5,6,7,8-tetrahydrofolate + H(+) [RHEA:15053]

Sub-pathway: N(2)-formyl-N(1)-(5-phospho-D-ribosyl)glycinamide from N(1)-(5-phospho-D-ribosyl)glycinamide (formate route)
Step 1 of 1: phosphoribosylglycinamide formyltransferase 2 (EC 6.3.1.21). Genes: purT (ACH50_19875, A0A0J8VIF6)
  N(1)-(5-phospho-beta-D-ribosyl)glycinamide + formate + ATP = N(2)-formyl-N(1)-(5-phospho-beta-D-ribosyl)glycinamide + ADP + phosphate + H(+) [RHEA:24829]

Sub-pathway: 5-amino-1-(5-phospho-D-ribosyl)imidazole from N(2)-formyl-N(1)-(5-phospho-D-ribosyl)glycinamide
Step 1 of 2: phosphoribosylformylglycinamidine synthase (EC 6.3.5.3). Genes: purL (ACH50_18935, A0A0J8Y7F7)
  N(2)-formyl-N(1)-(5-phospho-beta-D-ribosyl)glycinamide + L-glutamine + ATP + H2O = 2-formamido-N(1)-(5-O-phospho-beta-D-ribosyl)acetamidine + L-glutamate + ADP + phosphate + H(+) [RHEA:17129]
Step 2 of 2: phosphoribosylformylglycinamidine cyclo-ligase (EC 6.3.3.1). Genes: purM (ACH50_18650, A0A0J8VL88)
  2-formamido-N(1)-(5-O-phospho-beta-D-ribosyl)acetamidine + ATP = 5-amino-1-(5-phospho-beta-D-ribosyl)imidazole + ADP + phosphate + H(+) [RHEA:23032]

Sub-pathway: 5-amino-1-(5-phospho-D-ribosyl)imidazole-4-carboxylate from 5-amino-1-(5-phospho-D-ribosyl)imidazole (N5-CAIR route)
Step 1 of 2: 5-(carboxyamino)imidazole ribonucleotide synthase (EC 6.3.4.18). Genes: purK (ACH50_01930, A0A0J8VRT3)
  5-amino-1-(5-phospho-beta-D-ribosyl)imidazole + hydrogencarbonate + ATP = 5-carboxyamino-1-(5-phospho-D-ribosyl)imidazole + ADP + phosphate + 2 H(+) [RHEA:19317]
Step 2 of 2: 5-(carboxyamino)imidazole ribonucleotide mutase (EC 5.4.99.18). Genes: purE (ACH50_01925, A0A0J8VT67)
  5-carboxyamino-1-(5-phospho-D-ribosyl)imidazole + H(+) = 5-amino-1-(5-phospho-D-ribosyl)imidazole-4-carboxylate [RHEA:13193]

Sub-pathway: 5-amino-1-(5-phospho-D-ribosyl)imidazole-4-carboxamide from 5-amino-1-(5-phospho-D-ribosyl)imidazole-4-carboxylate
Step 1 of 2: phosphoribosylaminoimidazolesuccinocarboxamide synthase (EC 6.3.2.6). Genes: purC (ACH50_18595, A0A0J8Y7A1)
  5-amino-1-(5-phospho-D-ribosyl)imidazole-4-carboxylate + L-aspartate + ATP = (2S)-2-[5-amino-1-(5-phospho-beta-D-ribosyl)imidazole-4-carboxamido]succinate + ADP + phosphate + 2 H(+) [RHEA:22628]
Step 2 of 2: adenylosuccinate lyase (EC 4.3.2.2). Genes: ACH50_14715 (A0A0J8VKF7)
  (2S)-2-[5-amino-1-(5-phospho-beta-D-ribosyl)imidazole-4-carboxamido]succinate = 5-amino-1-(5-phospho-beta-D-ribosyl)imidazole-4-carboxamide + fumarate [RHEA:23920]
  N(6)-(1,2-dicarboxyethyl)-AMP = fumarate + AMP [RHEA:16853]

Sub-pathway: formate from 10-formyl-5,6,7,8-tetrahydrofolate
Step 1 of 1: formyltetrahydrofolate deformylase (EC 3.5.1.10). Genes: purU (ACH50_04510, A0A0J8VQY2)
  (6R)-10-formyltetrahydrofolate + H2O = (6S)-5,6,7,8-tetrahydrofolate + formate + H(+) [RHEA:19833]

Pathway: IMP biosynthesis via de novo pathway (purine metabolism) in Franconibacter pulveris.
